Organism: Treponema saccharophilum DSM 2985. Proteins placed by automatic annotation (unreviewed entries).

Sub-pathway: N(1)-(5-phospho-D-ribosyl)glycinamide from 5-phospho-alpha-D-ribose 1-diphosphate
Step 1 of 2: amidophosphoribosyltransferase (EC 2.4.2.14). Genes: purF (TresaDRAFT_2477, H7EHA3), TresaDRAFT_0643 (H7EN90)
  5-phospho-beta-D-ribosylamine + L-glutamate + diphosphate = 5-phospho-alpha-D-ribose 1-diphosphate + L-glutamine + H2O [RHEA:14905]
Step 2 of 2: phosphoribosylamine--glycine ligase (EC 6.3.4.13). Genes: purD (TresaDRAFT_0737, H7ENI4)
  5-phospho-beta-D-ribosylamine + glycine + ATP = N(1)-(5-phospho-beta-D-ribosyl)glycinamide + ADP + phosphate + H(+) [RHEA:17453]

Sub-pathway: N(2)-formyl-N(1)-(5-phospho-D-ribosyl)glycinamide from N(1)-(5-phospho-D-ribosyl)glycinamide (10-formyl THF route)
Step 1 of 1: phosphoribosylglycinamide formyltransferase 1 (EC 2.1.2.2). Genes: purN (TresaDRAFT_2474, H7EHA0)
  N(1)-(5-phospho-beta-D-ribosyl)glycinamide + (6R)-10-formyltetrahydrofolate = N(2)-formyl-N(1)-(5-phospho-beta-D-ribosyl)glycinamide + (6S)-5,6,7,8-tetrahydrofolate + H(+) [RHEA:15053]

Sub-pathway: 5-amino-1-(5-phospho-D-ribosyl)imidazole from N(2)-formyl-N(1)-(5-phospho-D-ribosyl)glycinamide
Step 2 of 2: phosphoribosylformylglycinamidine cyclo-ligase (EC 6.3.3.1). Genes: purM (TresaDRAFT_2475, H7EHA1)
  2-formamido-N(1)-(5-O-phospho-beta-D-ribosyl)acetamidine + ATP = 5-amino-1-(5-phospho-beta-D-ribosyl)imidazole + ADP + phosphate + H(+) [RHEA:23032]

Sub-pathway: 5-amino-1-(5-phospho-D-ribosyl)imidazole-4-carboxylate from 5-amino-1-(5-phospho-D-ribosyl)imidazole (N5-CAIR route)
Step 2 of 2: 5-(carboxyamino)imidazole ribonucleotide mutase (EC 5.4.99.18). Genes: purE (TresaDRAFT_2478, H7EHA4)
  5-carboxyamino-1-(5-phospho-D-ribosyl)imidazole + H(+) = 5-amino-1-(5-phospho-D-ribosyl)imidazole-4-carboxylate [RHEA:13193]

Sub-pathway: 5-amino-1-(5-phospho-D-ribosyl)imidazole-4-carboxamide from 5-amino-1-(5-phospho-D-ribosyl)imidazole-4-carboxylate
Step 1 of 2: phosphoribosylaminoimidazolesuccinocarboxamide synthase (EC 6.3.2.6). Genes: purC (TresaDRAFT_0373, H7EMF1)
  5-amino-1-(5-phospho-D-ribosyl)imidazole-4-carboxylate + L-aspartate + ATP = (2S)-2-[5-amino-1-(5-phospho-beta-D-ribosyl)imidazole-4-carboxamido]succinate + ADP + phosphate + 2 H(+) [RHEA:22628]

Pathway: IMP biosynthesis via de novo pathway (purine metabolism) in Treponema saccharophilum DSM 2985.
